# Polyketide sugar unit biosynthesis - Pseudomonas mediterranea
KEGG pathway pmed00523
Organism: Pseudomonas mediterranea (Prokaryotes > Bacteria > other Gammaproteobacteria > Pseudomonas)
Projected from a reference pathway through KEGG orthologs, so not all of it need apply to this organism.
Class: Metabolism > Metabolism of terpenoids and polyketides

## dTDP-L-Rha biosynthesis, Glc-1P => dTDP-L-Rha (module M00793, complete in this genome)
(1) D-Glucose 1-phosphate => dTDP-glucose. dTTP + D-Glucose 1-phosphate <=> Diphosphate + dTDP-glucose (R02328, EC 2.7.7.24). Catalysed by glucose-1-phosphate thymidylyltransferase: rfbA (E3Z27_01455).
(2) dTDP-glucose => dTDP-4-oxo-6-deoxy-D-glucose. dTDP-glucose <=> dTDP-4-oxo-6-deoxy-D-glucose + H2O (R06513, EC 4.2.1.46). Catalysed by dTDP-glucose 4,6-dehydratase: rfbB (E3Z27_01460).
(3) dTDP-4-oxo-6-deoxy-D-glucose <=> dTDP-4-dehydro-beta-L-rhamnose (R06514, EC 5.1.3.13). Catalysed by dTDP-4-dehydrorhamnose 3,5-epimerase: rfbC (E3Z27_01450).
(4) dTDP-4-dehydro-beta-L-rhamnose => dTDP-L-rhamnose. dTDP-L-rhamnose + NADP+ <=> dTDP-4-dehydro-beta-L-rhamnose + NADPH + H+ (R02777, EC 1.1.1.133). Catalysed by dTDP-4-dehydrorhamnose reductase: rfbD (E3Z27_01445), E3Z27_25180.

## Modules complete in this genome
dTDP-L-Rha biosynthesis, Glc-1P => dTDP-L-Rha (M00793)
